Pathway: Steroid biosynthesis - Natronosalvus halobius
KEGG pathway halv00100
Organism: Natronosalvus halobius (Prokaryotes > Archaea > Methanobacteriota > Natronosalvus)
Genes are placed on KEGG's reference pathway by orthology. The organism may not use every step.
Class: Metabolism > Lipid metabolism

Reactions
trans,trans-Farnesyl diphosphate => Presqualene diphosphate. 2 trans,trans-Farnesyl diphosphate <=> Diphosphate + Presqualene diphosphate (R00702, EC 2.5.1.21). Catalysed by farnesyl-diphosphate farnesyltransferase: NGM15_09700.
Presqualene diphosphate => Squalene. Presqualene diphosphate + NADPH + H+ <=> Diphosphate + Squalene + NADP+ (R02872, EC 2.5.1.21). Catalysed by farnesyl-diphosphate farnesyltransferase: NGM15_09700.
